Organism: Staphylococcus saccharolyticus. Proteins placed by automatic annotation (unreviewed entries).

Sub-pathway: glycine from L-serine
Step 1 of 1: glycine hydroxymethyltransferase (EC 2.1.2.1). Genes: glyA (NCTC11807_00963, A0A380H2K7)
  (6R)-5,10-methylene-5,6,7,8-tetrahydrofolate + glycine + H2O = (6S)-5,6,7,8-tetrahydrofolate + L-serine [RHEA:15481]

Pathway: glycine biosynthesis (amino-acid biosynthesis) in Staphylococcus saccharolyticus.
